# Amino acid metabolism > biosynthesis > aspartate family > aspartate-derived amino acids > threonine

Organism: Carpinus fangiana
Source: MapMan bin assignment (PLAZA 5.0)

Amino acid metabolism > biosynthesis > aspartate family > aspartate-derived amino acids > threonine > threonine synthase (2):
Cfa003041 Cfa003550

Identifier: 4.1.2.2.7
Parent bin: Amino acid metabolism > biosynthesis > aspartate family > aspartate-derived amino acids
Child terms with annotated genes: Amino acid metabolism > biosynthesis > aspartate family > aspartate-derived amino acids > threonine > threonine synthase (2)
